Organism: Panicum virgatum
Source: PlantRegMap (part 10 of 12)

Genes with the motif in their promoter, continued:
Pavir.8NG129100 Pavir.8NG129200 Pavir.8NG129400 Pavir.8NG129500 Pavir.8NG129700 Pavir.8NG130400 Pavir.8NG132100 Pavir.8NG132800 Pavir.8NG132900 Pavir.8NG133000 Pavir.8NG135800 Pavir.8NG135900 Pavir.8NG136000 Pavir.8NG136200 Pavir.8NG137200 Pavir.8NG139000 Pavir.8NG139600 Pavir.8NG139700 Pavir.8NG140900 Pavir.8NG141800 Pavir.8NG141900 Pavir.8NG142100 Pavir.8NG143400 Pavir.8NG143500 Pavir.8NG145900
Pavir.8NG147100 Pavir.8NG149200 Pavir.8NG149400 Pavir.8NG149700 Pavir.8NG150800 Pavir.8NG151200 Pavir.8NG152000 Pavir.8NG152300 Pavir.8NG152400 Pavir.8NG152800 Pavir.8NG153000 Pavir.8NG153200 Pavir.8NG153700 Pavir.8NG154900 Pavir.8NG155100 Pavir.8NG155900 Pavir.8NG157400 Pavir.8NG158500 Pavir.8NG158800 Pavir.8NG160500 Pavir.8NG160600 Pavir.8NG161700 Pavir.8NG162100 Pavir.8NG164500 Pavir.8NG164900
Pavir.8NG165200 Pavir.8NG166700 Pavir.8NG167100 Pavir.8NG167200 Pavir.8NG168200 Pavir.8NG168300 Pavir.8NG168500 Pavir.8NG168600 Pavir.8NG169400 Pavir.8NG170000 Pavir.8NG171400 Pavir.8NG172100 Pavir.8NG172200 Pavir.8NG173100 Pavir.8NG173400 Pavir.8NG174400 Pavir.8NG175100 Pavir.8NG175300 Pavir.8NG176100 Pavir.8NG177700 Pavir.8NG178900 Pavir.8NG179000 Pavir.8NG180500 Pavir.8NG181800 Pavir.8NG181900
Pavir.8NG182100 Pavir.8NG182300 Pavir.8NG182800 Pavir.8NG183000 Pavir.8NG183100 Pavir.8NG184900 Pavir.8NG186700 Pavir.8NG187800 Pavir.8NG189200 Pavir.8NG189500 Pavir.8NG189600 Pavir.8NG189900 Pavir.8NG190100 Pavir.8NG191200 Pavir.8NG191400 Pavir.8NG191700 Pavir.8NG192400 Pavir.8NG194500 Pavir.8NG195100 Pavir.8NG196000 Pavir.8NG196500 Pavir.8NG197800 Pavir.8NG197900 Pavir.8NG198600 Pavir.8NG198900
Pavir.8NG199300 Pavir.8NG201100 Pavir.8NG201900 Pavir.8NG202800 Pavir.8NG203300 Pavir.8NG203900 Pavir.8NG204000 Pavir.8NG205800 Pavir.8NG206000 Pavir.8NG207000 Pavir.8NG207500 Pavir.8NG207700 Pavir.8NG208300 Pavir.8NG209100 Pavir.8NG209500 Pavir.8NG209600 Pavir.8NG209800 Pavir.8NG209900 Pavir.8NG212300 Pavir.8NG212800 Pavir.8NG213600 Pavir.8NG214200 Pavir.8NG215500 Pavir.8NG215600 Pavir.8NG216400
Pavir.8NG216700 Pavir.8NG217000 Pavir.8NG217400 Pavir.8NG217600 Pavir.8NG218100 Pavir.8NG218400 Pavir.8NG218900 Pavir.8NG219800 Pavir.8NG220400 Pavir.8NG221300 Pavir.8NG222300 Pavir.8NG222600 Pavir.8NG222800 Pavir.8NG223300 Pavir.8NG223400 Pavir.8NG223700 Pavir.8NG224000 Pavir.8NG224300 Pavir.8NG224900 Pavir.8NG226100 Pavir.8NG227300 Pavir.8NG227700 Pavir.8NG228100 Pavir.8NG228600 Pavir.8NG230300
Pavir.8NG230600 Pavir.8NG231000 Pavir.8NG231100 Pavir.8NG231600 Pavir.8NG232500 Pavir.8NG232700 Pavir.8NG233000 Pavir.8NG234900 Pavir.8NG236500 Pavir.8NG237100 Pavir.8NG237300 Pavir.8NG237700 Pavir.8NG237800 Pavir.8NG238000 Pavir.8NG239800 Pavir.8NG240000 Pavir.8NG240200 Pavir.8NG240300 Pavir.8NG241200 Pavir.8NG241800 Pavir.8NG242800 Pavir.8NG243800 Pavir.8NG244700 Pavir.8NG245300 Pavir.8NG245400
Pavir.8NG245500 Pavir.8NG245700 Pavir.8NG247400 Pavir.8NG248300 Pavir.8NG248500 Pavir.8NG249000 Pavir.8NG249400 Pavir.8NG249600 Pavir.8NG250100 Pavir.8NG250200 Pavir.8NG250400 Pavir.8NG250600 Pavir.8NG251700 Pavir.8NG251800 Pavir.8NG252200 Pavir.8NG253000 Pavir.8NG253400 Pavir.8NG254200 Pavir.8NG254800 Pavir.8NG256500 Pavir.8NG257300 Pavir.8NG259900 Pavir.8NG260600 Pavir.8NG260900 Pavir.8NG262100
Pavir.8NG263000 Pavir.8NG264000 Pavir.8NG264100 Pavir.8NG264300 Pavir.8NG264700 Pavir.8NG264900 Pavir.8NG265500 Pavir.8NG265600 Pavir.8NG266400 Pavir.8NG266700 Pavir.8NG267300 Pavir.8NG267600 Pavir.8NG267700 Pavir.8NG268200 Pavir.8NG268300 Pavir.8NG269800 Pavir.8NG270100 Pavir.8NG271100 Pavir.8NG271400 Pavir.8NG271600 Pavir.8NG271800 Pavir.8NG272100 Pavir.8NG272200 Pavir.8NG272500 Pavir.8NG273400
Pavir.8NG273500 Pavir.8NG273600 Pavir.8NG274400 Pavir.8NG275100 Pavir.8NG275900 Pavir.8NG276100 Pavir.8NG277300 Pavir.8NG277400 Pavir.8NG277800 Pavir.8NG278100 Pavir.8NG279100 Pavir.8NG279300 Pavir.8NG279400 Pavir.8NG279500 Pavir.8NG279700 Pavir.8NG280000 Pavir.8NG280100 Pavir.8NG280800 Pavir.8NG281700 Pavir.8NG281900 Pavir.8NG282000 Pavir.8NG283200 Pavir.8NG283900 Pavir.8NG284200 Pavir.8NG284500
Pavir.8NG285400 Pavir.8NG285600 Pavir.8NG285800 Pavir.8NG286900 Pavir.8NG288600 Pavir.8NG289700 Pavir.8NG291200 Pavir.8NG292300 Pavir.8NG293200 Pavir.8NG293400 Pavir.8NG294500 Pavir.8NG294700 Pavir.8NG294900 Pavir.8NG295100 Pavir.8NG295900 Pavir.8NG296800 Pavir.8NG297400 Pavir.8NG297600 Pavir.8NG297900 Pavir.8NG298000 Pavir.8NG300500 Pavir.8NG300900 Pavir.8NG301400 Pavir.8NG301700 Pavir.8NG302300
Pavir.8NG304700 Pavir.8NG304900 Pavir.8NG305500 Pavir.8NG306300 Pavir.8NG307000 Pavir.8NG307300 Pavir.8NG307800 Pavir.8NG308100 Pavir.8NG308200 Pavir.8NG308700 Pavir.8NG309100 Pavir.8NG309200 Pavir.8NG309300 Pavir.8NG310000 Pavir.8NG310900 Pavir.8NG311200 Pavir.8NG311400 Pavir.8NG313400 Pavir.8NG313700 Pavir.8NG313900 Pavir.8NG314500 Pavir.8NG315300 Pavir.8NG315600 Pavir.8NG316900 Pavir.8NG317600
Pavir.8NG318000 Pavir.8NG319200 Pavir.8NG320200 Pavir.8NG321900 Pavir.8NG322500 Pavir.8NG323600 Pavir.8NG324200 Pavir.8NG324300 Pavir.8NG324500 Pavir.8NG325400 Pavir.8NG326100 Pavir.8NG326600 Pavir.8NG326700 Pavir.8NG327200 Pavir.8NG327400 Pavir.8NG330300 Pavir.8NG331100 Pavir.8NG331300 Pavir.8NG331900 Pavir.8NG333400 Pavir.8NG333500 Pavir.8NG333600 Pavir.8NG335600 Pavir.8NG336000 Pavir.8NG336200
Pavir.8NG336800 Pavir.8NG337600 Pavir.8NG339100 Pavir.8NG339200 Pavir.8NG339400 Pavir.8NG339600 Pavir.8NG339700 Pavir.8NG340800 Pavir.8NG341400 Pavir.8NG342000 Pavir.8NG342100 Pavir.8NG342400 Pavir.8NG343000 Pavir.8NG343300 Pavir.8NG345500 Pavir.8NG346100 Pavir.8NG346600 Pavir.8NG347100 Pavir.8NG348800 Pavir.8NG348900 Pavir.8NG349400 Pavir.8NG352400 Pavir.8NG352500 Pavir.8NG353000 Pavir.8NG353500
Pavir.8NG353600 Pavir.8NG354300 Pavir.8NG354600 Pavir.8NG355100 Pavir.9KG000600 Pavir.9KG000800 Pavir.9KG001500 Pavir.9KG002400 Pavir.9KG002700 Pavir.9KG003000 Pavir.9KG004600 Pavir.9KG005100 Pavir.9KG005200 Pavir.9KG005400 Pavir.9KG006200 Pavir.9KG006700 Pavir.9KG007900 Pavir.9KG008300 Pavir.9KG008500 Pavir.9KG008700 Pavir.9KG009100 Pavir.9KG009400 Pavir.9KG009500 Pavir.9KG009900 Pavir.9KG010000
Pavir.9KG010200 Pavir.9KG010400 Pavir.9KG010500 Pavir.9KG011200 Pavir.9KG011300 Pavir.9KG011400 Pavir.9KG011800 Pavir.9KG012000 Pavir.9KG012200 Pavir.9KG012800 Pavir.9KG013200 Pavir.9KG013700 Pavir.9KG014400 Pavir.9KG014700 Pavir.9KG015600 Pavir.9KG015700 Pavir.9KG015900 Pavir.9KG016000 Pavir.9KG016200 Pavir.9KG016300 Pavir.9KG016700 Pavir.9KG017000 Pavir.9KG017200 Pavir.9KG017300 Pavir.9KG017400
Pavir.9KG017700 Pavir.9KG018400 Pavir.9KG018700 Pavir.9KG019000 Pavir.9KG019100 Pavir.9KG019200 Pavir.9KG019600 Pavir.9KG020000 Pavir.9KG020100 Pavir.9KG020200 Pavir.9KG020300 Pavir.9KG020600 Pavir.9KG020700 Pavir.9KG021700 Pavir.9KG022600 Pavir.9KG022900 Pavir.9KG023400 Pavir.9KG023700 Pavir.9KG024200 Pavir.9KG024800 Pavir.9KG025000 Pavir.9KG025100 Pavir.9KG025500 Pavir.9KG026000 Pavir.9KG026200
Pavir.9KG026500 Pavir.9KG026600 Pavir.9KG026700 Pavir.9KG026900 Pavir.9KG028000 Pavir.9KG028600 Pavir.9KG028800 Pavir.9KG029100 Pavir.9KG029700 Pavir.9KG029900 Pavir.9KG030000 Pavir.9KG030300 Pavir.9KG031300 Pavir.9KG032100 Pavir.9KG033300 Pavir.9KG034300 Pavir.9KG035000 Pavir.9KG035500 Pavir.9KG036000 Pavir.9KG036400 Pavir.9KG038200 Pavir.9KG038300 Pavir.9KG038400 Pavir.9KG038600 Pavir.9KG038700
Pavir.9KG038900 Pavir.9KG039300 Pavir.9KG039500 Pavir.9KG040400 Pavir.9KG040600 Pavir.9KG040800 Pavir.9KG041200 Pavir.9KG041300 Pavir.9KG041800 Pavir.9KG042400 Pavir.9KG042500 Pavir.9KG043000 Pavir.9KG043500 Pavir.9KG043700 Pavir.9KG044700 Pavir.9KG046800 Pavir.9KG046900 Pavir.9KG047700 Pavir.9KG047900 Pavir.9KG048600 Pavir.9KG048700 Pavir.9KG048900 Pavir.9KG049100 Pavir.9KG049800 Pavir.9KG050300
Pavir.9KG050600 Pavir.9KG050800 Pavir.9KG052300 Pavir.9KG052400 Pavir.9KG053000 Pavir.9KG053200 Pavir.9KG053500 Pavir.9KG055300 Pavir.9KG055400 Pavir.9KG055600 Pavir.9KG056000 Pavir.9KG056300 Pavir.9KG056400 Pavir.9KG057400 Pavir.9KG058300 Pavir.9KG059100 Pavir.9KG059600 Pavir.9KG059900 Pavir.9KG060100 Pavir.9KG061100 Pavir.9KG061200 Pavir.9KG061300 Pavir.9KG061400 Pavir.9KG061700 Pavir.9KG062500
Pavir.9KG064600 Pavir.9KG065400 Pavir.9KG065600 Pavir.9KG065700 Pavir.9KG066300 Pavir.9KG066400 Pavir.9KG067100 Pavir.9KG067200 Pavir.9KG067600 Pavir.9KG068500 Pavir.9KG068900 Pavir.9KG069200 Pavir.9KG069400 Pavir.9KG070900 Pavir.9KG071100 Pavir.9KG071400 Pavir.9KG071500 Pavir.9KG071800 Pavir.9KG073000 Pavir.9KG073100 Pavir.9KG073700 Pavir.9KG074200 Pavir.9KG074300 Pavir.9KG074400 Pavir.9KG075000
Pavir.9KG075100 Pavir.9KG075800 Pavir.9KG076000 Pavir.9KG076100 Pavir.9KG078100 Pavir.9KG078800 Pavir.9KG078900 Pavir.9KG079600 Pavir.9KG079700 Pavir.9KG081400 Pavir.9KG081500 Pavir.9KG081900 Pavir.9KG082500 Pavir.9KG082900 Pavir.9KG083400 Pavir.9KG083800 Pavir.9KG084100 Pavir.9KG084400 Pavir.9KG084600 Pavir.9KG085400 Pavir.9KG086200 Pavir.9KG086600 Pavir.9KG086700 Pavir.9KG087100 Pavir.9KG087500
Pavir.9KG088300 Pavir.9KG088700 Pavir.9KG088900 Pavir.9KG090300 Pavir.9KG091900 Pavir.9KG092400 Pavir.9KG093200 Pavir.9KG093400 Pavir.9KG093500 Pavir.9KG093800 Pavir.9KG094500 Pavir.9KG094600 Pavir.9KG095000 Pavir.9KG095100 Pavir.9KG095900 Pavir.9KG096900 Pavir.9KG097100 Pavir.9KG097800 Pavir.9KG098300 Pavir.9KG098600 Pavir.9KG098700 Pavir.9KG099100 Pavir.9KG099200 Pavir.9KG099500 Pavir.9KG099700
Pavir.9KG099900 Pavir.9KG101700 Pavir.9KG101900 Pavir.9KG102700 Pavir.9KG103100 Pavir.9KG103500 Pavir.9KG103700 Pavir.9KG104200 Pavir.9KG104800 Pavir.9KG105500 Pavir.9KG105800 Pavir.9KG106700 Pavir.9KG107100 Pavir.9KG107400 Pavir.9KG107900 Pavir.9KG108200 Pavir.9KG108300 Pavir.9KG108800 Pavir.9KG108900 Pavir.9KG109400 Pavir.9KG111700 Pavir.9KG112400 Pavir.9KG112500 Pavir.9KG113800 Pavir.9KG113900
Pavir.9KG114000 Pavir.9KG114400 Pavir.9KG114600 Pavir.9KG115100 Pavir.9KG115200 Pavir.9KG115500 Pavir.9KG115600 Pavir.9KG115800 Pavir.9KG115900 Pavir.9KG116000 Pavir.9KG116400 Pavir.9KG116700 Pavir.9KG117800 Pavir.9KG117900 Pavir.9KG118400 Pavir.9KG119100 Pavir.9KG119200 Pavir.9KG119300 Pavir.9KG119700 Pavir.9KG120500 Pavir.9KG121000 Pavir.9KG121300 Pavir.9KG121800 Pavir.9KG122500 Pavir.9KG123000
Pavir.9KG123800 Pavir.9KG123900 Pavir.9KG124600 Pavir.9KG124700 Pavir.9KG125400 Pavir.9KG125500 Pavir.9KG126000 Pavir.9KG126900 Pavir.9KG127200 Pavir.9KG128300 Pavir.9KG129000 Pavir.9KG129300 Pavir.9KG129500 Pavir.9KG130000 Pavir.9KG130200 Pavir.9KG130700 Pavir.9KG130800 Pavir.9KG131800 Pavir.9KG132300 Pavir.9KG132400 Pavir.9KG132900 Pavir.9KG134100 Pavir.9KG134200 Pavir.9KG135100 Pavir.9KG135300
Pavir.9KG135700 Pavir.9KG136400 Pavir.9KG136900 Pavir.9KG137300 Pavir.9KG137400 Pavir.9KG137700 Pavir.9KG138300 Pavir.9KG138600 Pavir.9KG139300 Pavir.9KG140100 Pavir.9KG140200 Pavir.9KG140300 Pavir.9KG142400 Pavir.9KG142500 Pavir.9KG142700 Pavir.9KG143200 Pavir.9KG143400 Pavir.9KG143700 Pavir.9KG144000 Pavir.9KG145100 Pavir.9KG146200 Pavir.9KG146500 Pavir.9KG147800 Pavir.9KG148200 Pavir.9KG148400
Pavir.9KG148500 Pavir.9KG149000 Pavir.9KG149500 Pavir.9KG149800 Pavir.9KG151300 Pavir.9KG151400 Pavir.9KG151800 Pavir.9KG153800 Pavir.9KG154000 Pavir.9KG154100 Pavir.9KG155600 Pavir.9KG155900 Pavir.9KG156300 Pavir.9KG156400 Pavir.9KG157400 Pavir.9KG158000 Pavir.9KG158200 Pavir.9KG158500 Pavir.9KG158900 Pavir.9KG159000 Pavir.9KG159200 Pavir.9KG160300 Pavir.9KG161500 Pavir.9KG161800 Pavir.9KG161900
Pavir.9KG162200 Pavir.9KG163000 Pavir.9KG163300 Pavir.9KG163700 Pavir.9KG164000 Pavir.9KG164400 Pavir.9KG165200 Pavir.9KG165800 Pavir.9KG166000 Pavir.9KG166100 Pavir.9KG167000 Pavir.9KG168100 Pavir.9KG168900 Pavir.9KG169800 Pavir.9KG170300 Pavir.9KG171100 Pavir.9KG171300 Pavir.9KG171800 Pavir.9KG172000 Pavir.9KG172200 Pavir.9KG172900 Pavir.9KG173400 Pavir.9KG173700 Pavir.9KG174800 Pavir.9KG175000
Pavir.9KG176000 Pavir.9KG176200 Pavir.9KG176300 Pavir.9KG176400 Pavir.9KG177300 Pavir.9KG177500 Pavir.9KG178300 Pavir.9KG178600 Pavir.9KG181000 Pavir.9KG181300 Pavir.9KG181600 Pavir.9KG181700 Pavir.9KG182400 Pavir.9KG183700 Pavir.9KG184200 Pavir.9KG184600 Pavir.9KG185400 Pavir.9KG186800 Pavir.9KG187600 Pavir.9KG188800 Pavir.9KG189300 Pavir.9KG189800 Pavir.9KG189900 Pavir.9KG190200 Pavir.9KG190700
Pavir.9KG191000 Pavir.9KG192000 Pavir.9KG192200 Pavir.9KG192300 Pavir.9KG192400 Pavir.9KG192900 Pavir.9KG193000 Pavir.9KG193400 Pavir.9KG193500 Pavir.9KG193800 Pavir.9KG194000 Pavir.9KG194200 Pavir.9KG195000 Pavir.9KG195300 Pavir.9KG196200 Pavir.9KG196300 Pavir.9KG196600 Pavir.9KG196800 Pavir.9KG196900 Pavir.9KG197200 Pavir.9KG197600 Pavir.9KG198000 Pavir.9KG198500 Pavir.9KG198600 Pavir.9KG198800
Pavir.9KG198900 Pavir.9KG199100 Pavir.9KG199400 Pavir.9KG199800 Pavir.9KG200100 Pavir.9KG200300 Pavir.9KG200500 Pavir.9KG201400 Pavir.9KG201800 Pavir.9KG202700 Pavir.9KG203000 Pavir.9KG203300 Pavir.9KG203400 Pavir.9KG204500 Pavir.9KG205700 Pavir.9KG206100 Pavir.9KG206500 Pavir.9KG207100 Pavir.9KG207200 Pavir.9KG207500 Pavir.9KG208300 Pavir.9KG208500 Pavir.9KG209200 Pavir.9KG209400 Pavir.9KG209500
Pavir.9KG209900 Pavir.9KG210400 Pavir.9KG210700 Pavir.9KG211000 Pavir.9KG211400 Pavir.9KG213600 Pavir.9KG214300 Pavir.9KG214700 Pavir.9KG214900 Pavir.9KG215100 Pavir.9KG215900 Pavir.9KG216000 Pavir.9KG216300 Pavir.9KG216900 Pavir.9KG217700 Pavir.9KG219200 Pavir.9KG220300 Pavir.9KG220800 Pavir.9KG222100 Pavir.9KG222200 Pavir.9KG222300 Pavir.9KG222800 Pavir.9KG223700 Pavir.9KG224000 Pavir.9KG225200
Pavir.9KG225300 Pavir.9KG225400 Pavir.9KG225900 Pavir.9KG226000 Pavir.9KG226200 Pavir.9KG226800 Pavir.9KG227000 Pavir.9KG227100 Pavir.9KG227400 Pavir.9KG227500 Pavir.9KG227900 Pavir.9KG228600 Pavir.9KG228700 Pavir.9KG228800 Pavir.9KG229300 Pavir.9KG229400 Pavir.9KG230300 Pavir.9KG230400 Pavir.9KG230500 Pavir.9KG232300 Pavir.9KG232400 Pavir.9KG233000 Pavir.9KG233100 Pavir.9KG233600 Pavir.9KG233800
Pavir.9KG234000 Pavir.9KG234300 Pavir.9KG234600 Pavir.9KG235400 Pavir.9KG236000 Pavir.9KG236500 Pavir.9KG237000 Pavir.9KG237300 Pavir.9KG237800 Pavir.9KG239200 Pavir.9KG239500 Pavir.9KG239800 Pavir.9KG240200 Pavir.9KG241400 Pavir.9KG242700 Pavir.9KG243400 Pavir.9KG243600 Pavir.9KG243900 Pavir.9KG244300 Pavir.9KG244400 Pavir.9KG244500 Pavir.9KG244600 Pavir.9KG244800 Pavir.9KG245100 Pavir.9KG245500
Pavir.9KG245900 Pavir.9KG246100 Pavir.9KG246500 Pavir.9KG246600 Pavir.9KG246800 Pavir.9KG246900 Pavir.9KG247700 Pavir.9KG247800 Pavir.9KG248000 Pavir.9KG248500 Pavir.9KG248700 Pavir.9KG249600 Pavir.9KG250200 Pavir.9KG251400 Pavir.9KG251800 Pavir.9KG252000 Pavir.9KG252100 Pavir.9KG252500 Pavir.9KG252600 Pavir.9KG252700 Pavir.9KG252800 Pavir.9KG252900 Pavir.9KG253200 Pavir.9KG254000 Pavir.9KG254800
Pavir.9KG255400 Pavir.9KG256500 Pavir.9KG257000 Pavir.9KG260000 Pavir.9KG260400 Pavir.9KG260800 Pavir.9KG262100 Pavir.9KG262200 Pavir.9KG262300 Pavir.9KG263000 Pavir.9KG263600 Pavir.9KG263800 Pavir.9KG264000 Pavir.9KG264200 Pavir.9KG264500 Pavir.9KG265100 Pavir.9KG266100 Pavir.9KG266200 Pavir.9KG266500 Pavir.9KG266600 Pavir.9KG266700 Pavir.9KG266800 Pavir.9KG267000 Pavir.9KG267100 Pavir.9KG267500
Pavir.9KG267800 Pavir.9KG267900 Pavir.9KG269300 Pavir.9KG269400 Pavir.9KG270600 Pavir.9KG271700 Pavir.9KG272000 Pavir.9KG272600 Pavir.9KG272700 Pavir.9KG273700 Pavir.9KG273900 Pavir.9KG275000 Pavir.9KG275200 Pavir.9KG275500 Pavir.9KG275900 Pavir.9KG276600 Pavir.9KG276800 Pavir.9KG276900 Pavir.9KG277000 Pavir.9KG277100 Pavir.9KG277300 Pavir.9KG278400 Pavir.9KG281200 Pavir.9KG281300 Pavir.9KG281400
Pavir.9KG281700 Pavir.9KG281800 Pavir.9KG282100 Pavir.9KG283400 Pavir.9KG284600 Pavir.9KG284900 Pavir.9KG285200 Pavir.9KG285700 Pavir.9KG286800 Pavir.9KG287100 Pavir.9KG287700 Pavir.9KG288000 Pavir.9KG288700 Pavir.9KG289700 Pavir.9KG290600 Pavir.9KG291000 Pavir.9KG291100 Pavir.9KG291300 Pavir.9KG292700 Pavir.9KG292900 Pavir.9KG293300 Pavir.9KG293600 Pavir.9KG293700 Pavir.9KG293900 Pavir.9KG295000
Pavir.9KG296400 Pavir.9KG296800 Pavir.9KG296900 Pavir.9KG297200 Pavir.9KG299000 Pavir.9KG299900 Pavir.9KG300300 Pavir.9KG300700 Pavir.9KG300800 Pavir.9KG302000 Pavir.9KG302100 Pavir.9KG302200 Pavir.9KG302500 Pavir.9KG302800 Pavir.9KG302900 Pavir.9KG303700 Pavir.9KG305100 Pavir.9KG305800 Pavir.9KG306100 Pavir.9KG307200 Pavir.9KG307700 Pavir.9KG308000 Pavir.9KG308200 Pavir.9KG308300 Pavir.9KG308500
Pavir.9KG308600 Pavir.9KG309100 Pavir.9KG310300 Pavir.9KG310500 Pavir.9KG311300 Pavir.9KG312000 Pavir.9KG312300 Pavir.9KG312400 Pavir.9KG312900 Pavir.9KG314000 Pavir.9KG314800 Pavir.9KG314900 Pavir.9KG315000 Pavir.9KG315100 Pavir.9KG315300 Pavir.9KG315400 Pavir.9KG316100 Pavir.9KG316200 Pavir.9KG316600 Pavir.9KG317200 Pavir.9KG317300 Pavir.9KG317900 Pavir.9KG318000 Pavir.9KG318100 Pavir.9KG318500
Pavir.9KG319600 Pavir.9KG320200 Pavir.9KG320300 Pavir.9KG320400 Pavir.9KG320500 Pavir.9KG320700 Pavir.9KG322400 Pavir.9KG322800 Pavir.9KG323300 Pavir.9KG323500 Pavir.9KG324000 Pavir.9KG325400 Pavir.9KG326000 Pavir.9KG326400 Pavir.9KG326800 Pavir.9KG327300 Pavir.9KG327400 Pavir.9KG328300 Pavir.9KG330200 Pavir.9KG330300 Pavir.9KG333000 Pavir.9KG333700 Pavir.9KG333800 Pavir.9KG335100 Pavir.9KG335600
Pavir.9KG336300 Pavir.9KG336600 Pavir.9KG337000 Pavir.9KG337100 Pavir.9KG337300 Pavir.9KG338700 Pavir.9KG338800 Pavir.9KG339200 Pavir.9KG340000 Pavir.9KG341300 Pavir.9KG341700 Pavir.9KG341900 Pavir.9KG342700 Pavir.9KG343200 Pavir.9KG344900 Pavir.9KG345000 Pavir.9KG345300 Pavir.9KG345500 Pavir.9KG346000 Pavir.9KG348200 Pavir.9KG348800 Pavir.9KG348900 Pavir.9KG349000 Pavir.9KG349100 Pavir.9KG349600
Pavir.9KG349700 Pavir.9KG349900 Pavir.9KG350000 Pavir.9KG350700 Pavir.9KG351600 Pavir.9KG352500 Pavir.9KG352700 Pavir.9KG352900 Pavir.9KG353000 Pavir.9KG353100 Pavir.9KG353300 Pavir.9KG353400 Pavir.9KG353600 Pavir.9KG353700 Pavir.9KG353900 Pavir.9KG356000 Pavir.9KG356100 Pavir.9KG356300 Pavir.9KG356700 Pavir.9KG358900 Pavir.9KG359100 Pavir.9KG359200 Pavir.9KG359300 Pavir.9KG359500 Pavir.9KG359600
Pavir.9KG359700 Pavir.9KG359800 Pavir.9KG359900 Pavir.9KG360400 Pavir.9KG361100 Pavir.9KG361200 Pavir.9KG361300 Pavir.9KG362100 Pavir.9KG362500 Pavir.9KG363200 Pavir.9KG364500 Pavir.9KG365500 Pavir.9KG365600 Pavir.9KG365700 Pavir.9KG365900 Pavir.9KG366500 Pavir.9KG367100 Pavir.9KG367300 Pavir.9KG367600 Pavir.9KG367700 Pavir.9KG369500 Pavir.9KG369600 Pavir.9KG369700 Pavir.9KG369800 Pavir.9KG369900
Pavir.9KG370300 Pavir.9KG372000 Pavir.9KG372400 Pavir.9KG372900 Pavir.9KG373000 Pavir.9KG373500 Pavir.9KG373700 Pavir.9KG374300 Pavir.9KG375000 Pavir.9KG375200 Pavir.9KG375400 Pavir.9KG375900 Pavir.9KG376500 Pavir.9KG377400 Pavir.9KG378300 Pavir.9KG379700 Pavir.9KG380500 Pavir.9KG380900 Pavir.9KG381400 Pavir.9KG382300 Pavir.9KG382400 Pavir.9KG383000 Pavir.9KG383200 Pavir.9KG384900 Pavir.9KG385000
Pavir.9KG385200 Pavir.9KG385500 Pavir.9KG385900 Pavir.9KG386300 Pavir.9KG386500 Pavir.9KG387100 Pavir.9KG387800 Pavir.9KG387900 Pavir.9KG388000 Pavir.9KG388800 Pavir.9KG390200 Pavir.9KG390800 Pavir.9KG391900 Pavir.9KG392000 Pavir.9KG392400 Pavir.9KG392600 Pavir.9KG392900 Pavir.9KG393200 Pavir.9KG393300 Pavir.9KG393400 Pavir.9KG393500 Pavir.9KG394500 Pavir.9KG394700 Pavir.9KG395400 Pavir.9KG396000
Pavir.9KG396800 Pavir.9KG397500 Pavir.9KG397900 Pavir.9KG398200 Pavir.9KG399400 Pavir.9KG400000 Pavir.9KG400800 Pavir.9KG400900 Pavir.9KG402000 Pavir.9KG402600 Pavir.9KG402800 Pavir.9KG403900 Pavir.9KG405500 Pavir.9KG405800 Pavir.9KG406500 Pavir.9KG406600 Pavir.9KG406800 Pavir.9KG406900 Pavir.9KG407000 Pavir.9KG407600 Pavir.9KG410200 Pavir.9KG410500 Pavir.9KG410600 Pavir.9KG411500 Pavir.9KG411600
Pavir.9KG411800 Pavir.9KG411900 Pavir.9KG412200 Pavir.9KG412300 Pavir.9KG413100 Pavir.9KG414000 Pavir.9KG414100 Pavir.9KG414300 Pavir.9KG414500 Pavir.9KG414900 Pavir.9KG415400 Pavir.9KG415500 Pavir.9KG415800 Pavir.9KG415900 Pavir.9KG416300 Pavir.9KG416700 Pavir.9KG417100 Pavir.9KG418000 Pavir.9KG418600 Pavir.9KG418900 Pavir.9KG419900 Pavir.9KG421000 Pavir.9KG421400 Pavir.9KG421800 Pavir.9KG424400
Pavir.9KG425100 Pavir.9KG426200 Pavir.9KG426900 Pavir.9KG427200 Pavir.9KG427300 Pavir.9KG427400 Pavir.9KG428000 Pavir.9KG428500 Pavir.9KG428800 Pavir.9KG429200 Pavir.9KG429400 Pavir.9KG429900 Pavir.9KG430300 Pavir.9KG430600 Pavir.9KG430900 Pavir.9KG431300 Pavir.9KG431900 Pavir.9KG432000 Pavir.9KG432300 Pavir.9KG432400 Pavir.9KG433200 Pavir.9KG433700 Pavir.9KG434600 Pavir.9KG435100 Pavir.9KG435600
Pavir.9KG436800 Pavir.9KG437000 Pavir.9KG437600 Pavir.9KG437700 Pavir.9KG437800 Pavir.9KG438300 Pavir.9KG438700 Pavir.9KG438800 Pavir.9KG439600 Pavir.9KG439900 Pavir.9KG440100 Pavir.9KG440400 Pavir.9KG440500 Pavir.9KG440800 Pavir.9KG441500 Pavir.9KG442100 Pavir.9KG442400 Pavir.9KG442500 Pavir.9KG443300 Pavir.9KG443400 Pavir.9KG443700 Pavir.9KG444400 Pavir.9KG444500 Pavir.9KG445100 Pavir.9KG445200
Pavir.9KG445500 Pavir.9KG445800 Pavir.9KG446300 Pavir.9KG446400 Pavir.9KG446900 Pavir.9KG447000 Pavir.9KG447400 Pavir.9KG448000 Pavir.9KG448100 Pavir.9KG448600 Pavir.9KG448700 Pavir.9KG449800 Pavir.9KG450000 Pavir.9KG450100 Pavir.9KG450500 Pavir.9KG450700 Pavir.9KG451000 Pavir.9KG452200 Pavir.9KG453400 Pavir.9KG454200 Pavir.9KG455000 Pavir.9KG455100 Pavir.9KG455200 Pavir.9KG455500 Pavir.9KG455600
Pavir.9KG455700 Pavir.9KG456000 Pavir.9KG456100 Pavir.9KG456200 Pavir.9KG456400 Pavir.9KG456500 Pavir.9KG456600 Pavir.9KG456800 Pavir.9KG457400 Pavir.9KG457800 Pavir.9KG458400 Pavir.9KG458700 Pavir.9KG459200 Pavir.9KG459400 Pavir.9KG462400 Pavir.9KG462700 Pavir.9KG462800 Pavir.9KG463000 Pavir.9KG465200 Pavir.9KG465600 Pavir.9KG465900 Pavir.9KG466400 Pavir.9KG466800 Pavir.9KG467900 Pavir.9KG468600
Pavir.9KG468700 Pavir.9KG469200 Pavir.9KG469300 Pavir.9KG469700 Pavir.9KG469900 Pavir.9KG470100 Pavir.9KG470800 Pavir.9KG470900 Pavir.9KG471000 Pavir.9KG472400 Pavir.9KG473300 Pavir.9KG473600 Pavir.9KG474000 Pavir.9KG474200 Pavir.9KG474300 Pavir.9KG474700 Pavir.9KG475100 Pavir.9KG475200 Pavir.9KG476100 Pavir.9KG476600 Pavir.9KG478300 Pavir.9KG478500 Pavir.9KG478900 Pavir.9KG479200 Pavir.9KG479800
Pavir.9KG481700 Pavir.9KG482200 Pavir.9KG482400 Pavir.9KG483500 Pavir.9KG484000 Pavir.9KG484100 Pavir.9KG484300 Pavir.9KG484400 Pavir.9KG485600 Pavir.9KG487400 Pavir.9KG487500 Pavir.9KG488600 Pavir.9KG488800 Pavir.9KG489000 Pavir.9KG490700 Pavir.9KG491500 Pavir.9KG492300 Pavir.9KG493300 Pavir.9KG493500 Pavir.9KG493600 Pavir.9KG494100 Pavir.9KG494600 Pavir.9KG494700 Pavir.9KG495700 Pavir.9KG495900
Pavir.9KG496000 Pavir.9KG496400 Pavir.9KG496900 Pavir.9KG497000 Pavir.9KG497200 Pavir.9KG497400 Pavir.9KG497600 Pavir.9KG498400 Pavir.9KG498900 Pavir.9KG499100 Pavir.9KG499200 Pavir.9KG499800 Pavir.9KG500500 Pavir.9KG503500 Pavir.9KG505500 Pavir.9KG505600 Pavir.9KG505800 Pavir.9KG505900 Pavir.9KG506400 Pavir.9KG506500 Pavir.9KG506600 Pavir.9KG507000 Pavir.9KG507200 Pavir.9KG507300 Pavir.9KG507900
Pavir.9KG508000 Pavir.9KG508200 Pavir.9KG508500 Pavir.9KG508900 Pavir.9KG509000 Pavir.9KG510700 Pavir.9KG511000 Pavir.9KG511500 Pavir.9KG513400 Pavir.9KG513700 Pavir.9KG514100 Pavir.9KG514800 Pavir.9KG515000 Pavir.9KG515200 Pavir.9KG515400 Pavir.9KG517600 Pavir.9KG519100 Pavir.9KG519200 Pavir.9KG519700 Pavir.9KG520700 Pavir.9KG521000 Pavir.9KG521100 Pavir.9KG521500 Pavir.9KG521800 Pavir.9KG522000
Pavir.9KG523200 Pavir.9KG523800 Pavir.9KG525500 Pavir.9KG526200 Pavir.9KG527600 Pavir.9KG528200 Pavir.9KG528500 Pavir.9KG529100 Pavir.9KG530100 Pavir.9KG530200 Pavir.9KG530800 Pavir.9KG530900 Pavir.9KG531200 Pavir.9KG531600 Pavir.9KG531800 Pavir.9KG532200 Pavir.9KG532600 Pavir.9KG533100 Pavir.9KG533200 Pavir.9KG534200 Pavir.9KG534500 Pavir.9KG535400 Pavir.9KG537000 Pavir.9KG537200 Pavir.9KG537400
Pavir.9KG537500 Pavir.9KG537800 Pavir.9KG538500 Pavir.9KG538600 Pavir.9KG538700 Pavir.9KG538800 Pavir.9KG539100 Pavir.9KG539700 Pavir.9KG539900 Pavir.9KG540500 Pavir.9KG540800 Pavir.9KG541700 Pavir.9KG541800 Pavir.9KG541900 Pavir.9KG542000 Pavir.9KG542100 Pavir.9KG543200 Pavir.9KG543800 Pavir.9KG544200 Pavir.9KG544400 Pavir.9KG544800 Pavir.9KG545000 Pavir.9KG545400 Pavir.9KG546100 Pavir.9KG546900
Pavir.9KG547300 Pavir.9KG547700 Pavir.9KG548600 Pavir.9KG549000 Pavir.9KG549200 Pavir.9KG549600 Pavir.9KG549800 Pavir.9KG549900 Pavir.9KG550000 Pavir.9KG550800 Pavir.9KG551100 Pavir.9KG551300 Pavir.9KG551400 Pavir.9KG551800 Pavir.9KG552700 Pavir.9KG552800 Pavir.9KG554300 Pavir.9KG554400 Pavir.9KG555500 Pavir.9KG556200 Pavir.9KG556400 Pavir.9KG557500 Pavir.9KG557800 Pavir.9KG558200 Pavir.9KG558900
Pavir.9KG561300 Pavir.9KG561700 Pavir.9KG562100 Pavir.9KG562500 Pavir.9KG564500 Pavir.9KG564600 Pavir.9KG564800 Pavir.9KG564900 Pavir.9KG565200 Pavir.9KG565400 Pavir.9KG565600 Pavir.9KG565800 Pavir.9KG566000 Pavir.9KG566300 Pavir.9KG566400 Pavir.9KG566500 Pavir.9KG566900 Pavir.9KG567500 Pavir.9KG567700 Pavir.9KG567900 Pavir.9KG568700 Pavir.9KG569400 Pavir.9KG569700 Pavir.9KG570100 Pavir.9KG571400
Pavir.9KG572000 Pavir.9KG572700 Pavir.9KG572900 Pavir.9KG573400 Pavir.9KG574200 Pavir.9KG574500 Pavir.9KG576000 Pavir.9KG576200 Pavir.9KG576700 Pavir.9KG576900 Pavir.9KG577000 Pavir.9KG577100 Pavir.9KG578600 Pavir.9KG579400 Pavir.9KG579700 Pavir.9KG580100 Pavir.9KG580200 Pavir.9KG580300 Pavir.9KG581000 Pavir.9KG581500 Pavir.9KG582200 Pavir.9KG582800 Pavir.9KG583100 Pavir.9KG583200 Pavir.9KG583400
Pavir.9KG584300 Pavir.9KG585400 Pavir.9KG587500 Pavir.9KG587600 Pavir.9KG587700 Pavir.9KG587900 Pavir.9KG588000 Pavir.9KG588100 Pavir.9KG588500 Pavir.9KG588800 Pavir.9KG588900 Pavir.9KG589000 Pavir.9KG589100 Pavir.9KG589800 Pavir.9KG589900 Pavir.9KG590400 Pavir.9KG590500 Pavir.9KG591000 Pavir.9KG591200 Pavir.9KG591500 Pavir.9KG592300 Pavir.9KG592500 Pavir.9KG592600 Pavir.9KG592800 Pavir.9KG593800
Pavir.9KG593900 Pavir.9KG594500 Pavir.9KG594600 Pavir.9KG595100 Pavir.9KG595900 Pavir.9KG596300 Pavir.9KG597100 Pavir.9KG597200 Pavir.9KG597400 Pavir.9KG598200 Pavir.9KG598300 Pavir.9KG599100 Pavir.9KG599200 Pavir.9KG601400 Pavir.9KG601500 Pavir.9KG601600 Pavir.9KG601700 Pavir.9KG601800 Pavir.9KG601900 Pavir.9KG602000 Pavir.9KG602100 Pavir.9KG603200 Pavir.9KG604000 Pavir.9KG604700 Pavir.9KG604800
Pavir.9KG606600 Pavir.9KG607200 Pavir.9KG608500 Pavir.9KG608800 Pavir.9KG609400 Pavir.9KG611200 Pavir.9KG611500 Pavir.9KG611800 Pavir.9KG612400 Pavir.9KG612600 Pavir.9KG613100 Pavir.9KG613500 Pavir.9KG615600 Pavir.9KG615800 Pavir.9KG617200 Pavir.9KG618000 Pavir.9KG619500 Pavir.9KG619800 Pavir.9KG621300 Pavir.9KG621400 Pavir.9KG621500 Pavir.9KG621600 Pavir.9KG621700 Pavir.9KG621900 Pavir.9KG622000

Regulon: Pavir.1NG506500 targets
